EMBL GEMs Vagococcus lutrae LBD1: Nucleotide Metabolism
Organism: Vagococcus lutrae LBD1
3 reactions and 3 genes.
The model file names no subsystems; reactions are grouped by the subsystem or pathway that their identifiers have in BiGG, VMH, KEGG or MetaCyc, so a group may be only a fragment of its pathway.

1. Adenylate kinase (Inorganic triphosphate) (ADK2), EC 2.7.4.3
   AMP + Inorganic triphosphate ⇌ ADP + Diphosphate  (cytosol)
   Genes: WP_023606980.1

2. CMP deaminase (CMPDAi), EC 3.5.4.12
   CMP + H+ + H2O → Ammonium + UMP  (cytosol)
   Genes: WP_038100853.1

3. 5-Methylcytosine aminohydrolase (MCSNAH), EC 3.5.4.1
   H+ + H2O + 5-Methylcytosine ⇌ Ammonium + Thymine  (cytosol)
   Genes: WP_023606687.1